Cell cycle organisation > mitosis and meiosis > sister chromatid separation > cohesin regulator complex > component SMC1/TTN8
Setaria italica, MapMan bin assignment (PLAZA 5.0)

Identifier: 13.3.4.1.1
Parent bin: Cell cycle organisation > mitosis and meiosis > sister chromatid separation > cohesin regulator complex

Genes assigned to this bin (1):
- Seita.6G255600
